One subsystem of EMBL GEMs Magnetospirillum gryphiswaldense MSR 1 v2, a genome-scale metabolic model of Magnetospirillum gryphiswaldense MSR 1 v2: 8 reactions and 10 genes.
The model file names no subsystems; reactions are grouped by the subsystem or pathway that their identifiers have in BiGG, VMH, KEGG or MetaCyc, so a group may be only a fragment of its pathway.

- Allantoin + H2O → Allantoate + H+ in the cytosol. Allantoinase (EC 3.5.2.5), no gene assigned.
- 2-Oxoglutarate + L-Glutamine + 2 H+ + 2 Reduced ferredoxin → 2 L-Glutamate + 2 Oxidized ferredoxin in the cytosol. L-glutamate ferredoxin oxidoreductase (EC 1.4.7.1), encoded by WP_041633765.1.
- CO2 + 5,10-Methylenetetrahydrofolate + NADH + Ammonium → Glycine + NAD+ + 5,6,7,8-Tetrahydrofolate in the cytosol. GLYCL 2 (EC 2.1.2.10), encoded by WP_024081039.1.
- CO2 + H2O ⇌ Carbonic acid in the cytosol. Carboxylic acid dissociation, encoded by WP_084027937.1.
- 2 H+ + Nitrate + 2 Reduced ferredoxin → H2O + Nitrite + 2 Oxidized ferredoxin in the cytosol. Ferredoxin-nitrate reductase (EC 1.7.7.2), encoded by WP_024078438.1.
- Ubiquinol-8 [cytosol] + Nitrate [periplasm] → Ubiquinone-8 [cytosol] + H2O [periplasm] + Nitrite [periplasm]. Nitrate reductase (Ubiquinol-8), encoded by (WP_024080225.1 and WP_024080226.1 and WP_024080229.1) or (WP_024080225.1 and WP_024080226.1 and WP_024080227.1 and WP_024080228.1 and WP_024080229.1).
- Menaquinol 8 [cytosol] + Nitrate [periplasm] → Menaquinone 8 [cytosol] + H2O [periplasm] + Nitrite [periplasm]. Nitrate reductase (Menaquinol-8) (periplasm) (EC 1.7.99.4), encoded by WP_024080225.1 and WP_024080226.1 and WP_024080229.1.
- 2 H+ + H2O + (-)-Ureidoglycolate → CO2 + Glyoxylate + 2 Ammonium in the cytosol. Ureidoglycolate hydrolase (EC 3.5.3.19), encoded by WP_024078486.1.

Genes: WP_041633765.1, WP_024081039.1, WP_084027937.1, WP_024078438.1, WP_024080225.1, WP_024080226.1, WP_024080229.1, WP_024080227.1, WP_024080228.1, WP_024078486.1

Subsystem: Nitrogen metabolism